One subsystem of Minicystis-rosea (paromita98/RECONSTRUCTION-OF-GENOME-SCALE-METABOLIC-MODEL), a genome-scale metabolic model of Minicystis rosea: 17 reactions and 8 genes.

- NAD + L-Malate <-> H+ + NADH + Oxaloacetate in the cytosol. (S)-malate:NAD+ oxidoreductase (EC 1.1.1.37), encoded by NZ_CP016211_1_13139502_13138576.
- 2-Oxoglutarate + L-Aspartate <-> L-Glutamate + Oxaloacetate in the cytosol. L-Aspartate:2-oxoglutarate aminotransferase (EC 2.6.1.1), encoded by NZ_CP016211_1_1309306_1310451.
- 2-Oxoglutarate + L-Phenylalanine <-> L-Glutamate + Phenylpyruvate in the cytosol. L-Phenylalanine:2-oxoglutarate aminotransferase (EC 2.6.1.1, 2.6.1.57, 2.6.1.27), encoded by NZ_CP016211_1_1309306_1310451.
- 2-Oxoglutarate + L-Tyrosine <-> L-Glutamate + p-hydroxyphenylpyruvate in the cytosol. L-Tyrosine:2-oxoglutarate aminotransferase (EC 2.6.1.1), encoded by NZ_CP016211_1_1309306_1310451.
- 2-Oxoglutarate + L-Cysteine <-> L-Glutamate + Mercaptopyruvate in the cytosol. L-Cysteine:2-oxoglutarate aminotransferase (EC 2.6.1.1), encoded by NZ_CP016211_1_1309306_1310451.
- 2-Oxoglutarate + L-Cysteate <-> L-Glutamate + 3-Sulfopyruvate in the cytosol. L-Cysteate:2-oxoglutarate aminotransferase (EC 2.6.1.1), encoded by NZ_CP016211_1_1309306_1310451.
- 2-Oxoglutarate + 3-Sulfinoalanine <-> L-Glutamate + 3-Sulfinopyruvate in the cytosol. 3-Sulfino-L-alanine:2-oxoglutarate aminotransferase (EC 2.6.1.1), encoded by NZ_CP016211_1_1309306_1310451.
- 2-Oxoglutarate + (2S,4R)-2-amino-4-hydroxypentanedioate <-> L-Glutamate + (2R)-2-hydroxy-4-oxopentanedioate in the cytosol. L-erythro-4-Hydroxyglutamate:2-oxoglutarate aminotransferase (EC 2.6.1.1), encoded by NZ_CP016211_1_1309306_1310451.
- L-Malate <-> H2O + Fumarate in the cytosol. (S)-malate hydro-lyase (fumarate-forming) (EC 4.2.1.2), encoded by NZ_CP016211_1_11113102_11111726 or NZ_CP016211_1_14365891_14364290 or NZ_CP016211_1_1559109_1557739.
- Fumarate + Menaquinol 8 -> Succinate + Menaquinone 8 in the cytosol. fumarate reductase (EC 1.3.5.1), encoded by NZ_CP016211_1_10595290_10594667 or NZ_CP016211_1_7375714_7374044.
- ATP + CoA + Succinate <-> ADP + Phosphate + Succinyl-CoA in the cytosol. Succinate:CoA ligase (ADP-forming) (EC 6.2.1.5), encoded by NZ_CP016211_1_10064268_10063198.
- Succinate + Ubiquinone-8 -> Fumarate + Ubiquinol-8 in the cytosol. fumarate reductase complex (i.e. FRD, involved in anaerobic respiration, repressed in aerobic respiration) (EC 1.3.5.1), encoded by NZ_CP016211_1_10595290_10594667 or NZ_CP016211_1_7375714_7374044.
- Fumarate + 2-Demethylmenaquinol 8 -> Succinate + 2-Demethylmenaquinone 8 in the cytosol. fumarate reductase (EC 1.3.5.1), encoded by NZ_CP016211_1_10595290_10594667 or NZ_CP016211_1_7375714_7374044.
- Succinate + Ubiquinone-6 -> Fumarate + Ubiquinol-6 in the cytosol. Succinic dehydrogenase (EC 1.3.5.1), encoded by NZ_CP016211_1_10595290_10594667 or NZ_CP016211_1_7375714_7374044.
- Fumarate [cytosol] + mql7 [extracellular space] <-> Succinate [cytosol] + Menaquinone 7 [extracellular space]. succinate dehydrogenase (menaquinol 7:0 proton) (EC 1.3.5.1), encoded by NZ_CP016211_1_10595290_10594667 or NZ_CP016211_1_7375714_7374044.
- Fumarate [cytosol] + methymenaquinol 7 [extracellular space] -> Succinate [cytosol] + methylmenaquinone 7 [extracellular space]. succinate dehydrogenase (methylmenaquinol 7: 0proton) (EC 1.3.5.1), encoded by NZ_CP016211_1_10595290_10594667 or NZ_CP016211_1_7375714_7374044.
- H+ + ATP + CoA + Itaconate <-> ADP + Phosphate + Itaconyl-CoA in the cytosol. Itaconate:CoA ligase (ADP-forming) (EC 6.2.1.5), encoded by NZ_CP016211_1_10064268_10063198.

Genes: NZ_CP016211_1_13139502_13138576, NZ_CP016211_1_1309306_1310451, NZ_CP016211_1_10064268_10063198, NZ_CP016211_1_11113102_11111726, NZ_CP016211_1_14365891_14364290, NZ_CP016211_1_1559109_1557739, NZ_CP016211_1_10595290_10594667, NZ_CP016211_1_7375714_7374044

Subsystem: TCA cycle VIII (Chlamydia)